Pathway: Aminoacyl-tRNA biosynthesis - Corynebacterium diphtheriae HC03
KEGG pathway cdr00970
Organism: Corynebacterium diphtheriae HC03 (Prokaryotes > Bacteria > Actinomycetota > Corynebacterium)
Derived from the reference map by orthology, which does not show that the pathway is active here.
Class: Genetic Information Processing > Translation

## Reactions
* L-Tyrosine => L-Tyrosyl-tRNA(Tyr). ATP + L-Tyrosine + tRNA(Tyr) <=> AMP + Diphosphate + L-Tyrosyl-tRNA(Tyr) (R02918, EC 6.1.1.1). Catalysed by tyrosyl-tRNA synthetase: tyrS (CDHC03_1080).
* L-Alanine => L-Alanyl-tRNA. ATP + L-Alanine + tRNA(Ala) <=> AMP + Diphosphate + L-Alanyl-tRNA (R03038, EC 6.1.1.7). Catalysed by alanyl-tRNA synthetase: alaS (CDHC03_1251).
* L-Arginine => L-Arginyl-tRNA(Arg). ATP + L-Arginine + tRNA(Arg) <=> AMP + Diphosphate + L-Arginyl-tRNA(Arg) (R03646, EC 6.1.1.19). Catalysed by arginyl-tRNA synthetase: argS (CDHC03_0938).
* L-Asparaginyl-tRNA(Asn) => L-Aspartyl-tRNA(Asn). L-Asparaginyl-tRNA(Asn) + L-Glutamate + Orthophosphate + ADP <=> L-Aspartyl-tRNA(Asn) + L-Glutamine + ATP + H2O (R04212, EC 6.3.5.6). Catalysed by aspartyl-tRNA(Asn)/glutamyl-tRNA(Gln) amidotransferase subunit A: gatA (CDHC03_0984); aspartyl-tRNA(Asn)/glutamyl-tRNA(Gln) amidotransferase subunit B: gatB (CDHC03_0994); aspartyl-tRNA(Asn)/glutamyl-tRNA(Gln) amidotransferase subunit C: gatC (CDHC03_0983).
* L-Cysteine => L-Cysteinyl-tRNA(Cys). ATP + L-Cysteine + tRNA(Cys) <=> AMP + Diphosphate + L-Cysteinyl-tRNA(Cys) (R03650, EC 6.1.1.16). Catalysed by cysteinyl-tRNA synthetase: cysS1 (CDHC03_1832).
* Glutaminyl-tRNA => L-Glutamyl-tRNA(Gln). Glutaminyl-tRNA + L-Glutamate + Orthophosphate + ADP <=> L-Glutamyl-tRNA(Gln) + L-Glutamine + ATP + H2O (R03905, EC 6.3.5.7). Catalysed by aspartyl-tRNA(Asn)/glutamyl-tRNA(Gln) amidotransferase subunit A: gatA; aspartyl-tRNA(Asn)/glutamyl-tRNA(Gln) amidotransferase subunit B: gatB; aspartyl-tRNA(Asn)/glutamyl-tRNA(Gln) amidotransferase subunit C: gatC.
* Glycine => Glycyl-tRNA(Gly). ATP + Glycine + tRNA(Gly) <=> AMP + Diphosphate + Glycyl-tRNA(Gly) (R03654, EC 6.1.1.14). Catalysed by glycyl-tRNA synthetase: glyS (CDHC03_1606).
* L-Histidine => L-Histidyl-tRNA(His). ATP + L-Histidine + tRNA(His) <=> AMP + Diphosphate + L-Histidyl-tRNA(His) (R03655, EC 6.1.1.21). Catalysed by histidyl-tRNA synthetase: hisS (CDHC03_1262).
* L-Isoleucine => L-Isoleucyl-tRNA(Ile). ATP + L-Isoleucine + tRNA(Ile) <=> AMP + Diphosphate + L-Isoleucyl-tRNA(Ile) (R03656, EC 6.1.1.5). Catalysed by isoleucyl-tRNA synthetase: ileS (CDHC03_1502).
* L-Leucine => L-Leucyl-tRNA. ATP + L-Leucine + tRNA(Leu) <=> AMP + Diphosphate + L-Leucyl-tRNA (R03657, EC 6.1.1.4). Catalysed by leucyl-tRNA synthetase: leuS (CDHC03_2213).
* L-Lysine => L-Lysyl-tRNA. ATP + L-Lysine + tRNA(Lys) <=> AMP + Diphosphate + L-Lysyl-tRNA (R03658, EC 6.1.1.6). Catalysed by lysyl-tRNA synthetase, class II: lysS (CDHC03_1852), lysX (CDHC03_2031).
* L-Methionine => L-Methionyl-tRNA. ATP + L-Methionine + tRNA(Met) <=> AMP + Diphosphate + L-Methionyl-tRNA (R03659, EC 6.1.1.10). Catalysed by methionyl-tRNA synthetase: metS (CDHC03_0783).
* L-Methionyl-tRNA + 10-Formyltetrahydrofolate <=> Tetrahydrofolate + N-Formylmethionyl-tRNA (R03940, EC 2.1.2.9). Catalysed by methionyl-tRNA formyltransferase: fxbA (CDHC03_1225).
* L-Phenylalanine => L-Phenylalanyl-tRNA(Phe). ATP + L-Phenylalanine + tRNA(Phe) <=> AMP + Diphosphate + L-Phenylalanyl-tRNA(Phe) (R03660, EC 6.1.1.20). Catalysed by phenylalanyl-tRNA synthetase alpha chain: pheS (CDHC03_1069); phenylalanyl-tRNA synthetase beta chain: pheT (CDHC03_1070).
* L-Proline => L-Prolyl-tRNA(Pro). ATP + L-Proline + tRNA(Pro) <=> AMP + Diphosphate + L-Prolyl-tRNA(Pro) (R03661, EC 6.1.1.15). Catalysed by prolyl-tRNA synthetase: proS (CDHC03_1403).
* L-Serine => L-Seryl-tRNA(Ser). ATP + L-Serine + tRNA(Ser) <=> AMP + Diphosphate + L-Seryl-tRNA(Ser) (R03662, EC 6.1.1.11). Catalysed by seryl-tRNA synthetase: serS (CDHC03_2122).
* L-Threonine => L-Threonyl-tRNA(Thr). ATP + L-Threonine + tRNA(Thr) <=> AMP + Diphosphate + L-Threonyl-tRNA(Thr) (R03663, EC 6.1.1.3). Catalysed by threonyl-tRNA synthetase: thrS (CDHC03_1309).
* L-Tryptophan => L-Tryptophanyl-tRNA(Trp). ATP + L-Tryptophan + tRNA(Trp) <=> AMP + Diphosphate + L-Tryptophanyl-tRNA(Trp) (R03664, EC 6.1.1.2). Catalysed by tryptophanyl-tRNA synthetase: trpS (CDHC03_0560).
* L-Valine => L-Valyl-tRNA(Val). ATP + L-Valine + tRNA(Val) <=> AMP + Diphosphate + L-Valyl-tRNA(Val) (R03665, EC 6.1.1.9). Catalysed by valyl-tRNA synthetase: valS (CDHC03_1697).
* L-Aspartate => L-Aspartyl-tRNA(Asp). tRNA(Asp) + L-Aspartate + ATP <=> L-Aspartyl-tRNA(Asp) + Diphosphate + AMP (R05577, EC 6.1.1.12). Catalysed by aspartyl-tRNA synthetase: aspS (CDHC03_1254).
* L-Glutamate => L-Glutamyl-tRNA(Glu). tRNA(Glu) + L-Glutamate + ATP <=> L-Glutamyl-tRNA(Glu) + Diphosphate + AMP (R05578, EC 6.1.1.17). Catalysed by glutamyl-tRNA synthetase: gltS (CDHC03_1020), gltX (CDHC03_0184).
* L-Serine => L-Seryl-tRNA(Sec). ATP + L-Serine + tRNA(Sec) <=> AMP + Diphosphate + L-Seryl-tRNA(Sec) (R08218, EC 6.1.1.11). Catalysed by seryl-tRNA synthetase: serS.

## Other genes on the map
* CDHC03_t043: tRNA-Ala [K14218]
* CDHC03_t002: tRNA-Ala [K14218]
* CDHC03_t004: tRNA-Ala [K14218]
* CDHC03_t005: tRNA-Ala [K14218]
* CDHC03_t020: tRNA-Arg [K14219]
* CDHC03_t039: tRNA-Arg [K14219]
* CDHC03_t009: tRNA-Arg [K14219]
* CDHC03_t010: tRNA-Arg [K14219]
* CDHC03_t023: tRNA-Arg [K14219]
* CDHC03_t035: tRNA-Asn [K14220]
* CDHC03_t045: tRNA-Asp [K14221]
* CDHC03_t046: tRNA-Asp [K14221]
* CDHC03_t021: tRNA-Gln [K14223]
* CDHC03_t024: tRNA-Gln [K14223]
* CDHC03_t025: tRNA-Glu [K14224]
* CDHC03_t026: tRNA-Glu [K14224]
* CDHC03_t047: tRNA-Glu [K14224]
* CDHC03_t031: tRNA-Gly [K14225]
* CDHC03_t033: tRNA-Gly [K14225]
* CDHC03_t050: tRNA-Gly [K14225]
* CDHC03_t038: tRNA-Gly [K14225]
* CDHC03_t040: tRNA-His [K14226]
* CDHC03_t001: tRNA-Ile [K14227]
* CDHC03_t003: tRNA-Ile [K14227]
* CDHC03_t042: tRNA-Leu [K14228]
* CDHC03_t027: tRNA-Leu [K14228]
* CDHC03_t029: tRNA-Leu [K14228]
* CDHC03_t006: tRNA-Leu [K14228]
* CDHC03_t022: tRNA-Leu [K14228]
* CDHC03_t041: tRNA-Lys [K14229]
* CDHC03_t048: tRNA-Lys [K14229]
* CDHC03_t019: tRNA-Met [K14230]
* CDHC03_t017: tRNA-Met [K14230]
* CDHC03_t036: tRNA-Met [K14230]
* CDHC03_t044: tRNA-Phe [K14231]
* CDHC03_t037: tRNA-Pro [K14232]
* CDHC03_t013: tRNA-Pro [K14232]
* CDHC03_t028: tRNA-Pro [K14232]
* CDHC03_t007: tRNA-Ser [K14233]
* CDHC03_t008: tRNA-Ser [K14233]
* CDHC03_t011: tRNA-Ser [K14233]
* CDHC03_t012: tRNA-Ser [K14233]
* CDHC03_t014: tRNA-Thr [K14234]
* CDHC03_t016: tRNA-Thr [K14234]
* CDHC03_t049: tRNA-Thr [K14234]
* CDHC03_t018: tRNA-Trp [K14235]
* CDHC03_t015: tRNA-Tyr [K14236]
* CDHC03_t032: tRNA-Val [K14237]
* CDHC03_t034: tRNA-Val [K14237]
* CDHC03_t030: tRNA-Val [K14237]
